A KEGG organism pathway
Organism: Arvicanthis niloticus (African grass rat) (Eukaryotes > Animals > Mammals > Rodents)
Derived from the reference map by orthology, which does not show that the pathway is active here.

Reactions
L-Cysteine => 3-Sulfino-L-alanine. L-Cysteine + Oxygen <=> 3-Sulfino-L-alanine (R00893, EC 1.13.11.20). Catalysed by cysteine dioxygenase: Cdo1 (117719506).
L-Cysteate => Taurine. L-Cysteate <=> Taurine + CO2 (R01682, EC 4.1.1.15, 4.1.1.29). Catalysed by glutamate decarboxylase: Gad1 (117703483), Gad2 (117713833); sulfinoalanine decarboxylase / aspartate 1-decarboxylase: Gadl1 (117693557), 117702298, Csad (117718558).
Taurine => 5-L-Glutamyl-taurine. (5-L-Glutamyl)-peptide + Taurine <=> Peptide + 5-L-Glutamyl-taurine (R01687, EC 2.3.2.2). Catalysed by gamma-glutamyltranspeptidase / glutathione hydrolase: Ggt7 (117702918), Ggt6 (117711561); gamma-glutamyltranspeptidase / glutathione hydrolase / leukotriene-C4 hydrolase: Ggt5 (117724136), Ggt1 (117724615).
Taurine => Taurocholate. Choloyl-CoA + Taurine <=> CoA + Taurocholate (R03720, EC 2.3.1.65). Catalysed by bile acid-CoA:amino acid N-acyltransferase: 117708778, 117709136, 117709479, 117709552.
3-Sulfino-L-alanine => Hypotaurine. 3-Sulfino-L-alanine <=> Hypotaurine + CO2 (R02466, EC 4.1.1.15, 4.1.1.29). Catalysed by glutamate decarboxylase: Gad1, Gad2; sulfinoalanine decarboxylase / aspartate 1-decarboxylase: Gadl1, 117702298, Csad.
Hypotaurine => Taurine. Hypotaurine + NADPH + H+ + Oxygen <=> Taurine + NADP+ + H2O (R12959, EC 1.8.1.-). Catalysed by dimethylaniline monooxygenase (N-oxide forming) / hypotaurine monooxygenase: Fmo5 (117706608), Fmo1 (117716175), Fmo3 (117716244), 117716328, 117716345, Fmo4 (117716357), 117716477, 117716489, Fmo2 (117716626).
Cysteamine => Hypotaurine. Cysteamine + Oxygen <=> Hypotaurine (R02467, EC 1.13.11.19). Catalysed by cysteamine dioxygenase: Ado (117724457).

The pathway described above: Taurine and hypotaurine metabolism - Arvicanthis niloticus (African grass rat)
KEGG pathway anu00430
Class: Metabolism > Metabolism of other amino acids
